EMBL GEMs Cellulomonas gilvus ATCC 13127: Histidine metabolism
Organism: Cellulomonas gilvus ATCC 13127
10 reactions and 12 genes.
The model file names no subsystems; reactions are grouped by the subsystem or pathway that their identifiers have in BiGG, VMH, KEGG or MetaCyc, so a group may be only a fragment of its pathway.

reaction | equation | compartment | EC | gene rule | PMID
Phosphoribosylpyrophosphate synthetase | ATP + Alpha-D-Ribose 5-phosphate ⇌ AMP + H+ + 5-Phospho-alpha-D-ribose 1-diphosphate | cytosol | 2.7.6.1 | WP_013882213.1 or WP_013882640.1 | -
ATP phosphoribosyltransferase | ATP + 5-Phospho-alpha-D-ribose 1-diphosphate → Diphosphate + 1-(5-Phosphoribosyl)-ATP | cytosol | 2.4.2.17 | WP_013883788.1 | -
Phosphoribosyl-ATP pyrophosphatase | H2O + 1-(5-Phosphoribosyl)-ATP → H+ + Diphosphate + 1-(5-Phosphoribosyl)-AMP | cytosol | 3.6.1.31 | WP_013883789.1 | -
Phosphoribosyl-AMP cyclohydrolase | H2O + 1-(5-Phosphoribosyl)-AMP → 1-(5-Phosphoribosyl)-5-[(5-phosphoribosylamino)methylideneamino]imidazole-4-carboxamide | cytosol | 3.5.4.19 | WP_013883854.1 | -
1-(5-phosphoribosyl)-5-[(5-phosphoribosylamino)methylideneamino)imidazole-4-carboxamide isomerase | 1-(5-Phosphoribosyl)-5-[(5-phosphoribosylamino)methylideneamino]imidazole-4-carboxamide ⇌ 5-[(5-phospho-1-deoxyribulos-1-ylamino)methylideneamino]-1-(5-phosphoribosyl)imidazole-4-carboxamide | cytosol | 5.3.1.16 | WP_013883994.1 | -
Imidazole-glycerol-3-phosphate synthase | L-Glutamine + 5-[(5-phospho-1-deoxyribulos-1-ylamino)methylideneamino]-1-(5-phosphoribosyl)imidazole-4-carboxamide → 5-Amino-1-(5-Phospho-D-ribosyl)imidazole-4-carboxamide + D-erythro-1-(Imidazol-4-yl)glycerol 3-phosphate + L-Glutamate + H+ | cytosol | 4.1.3.- | WP_013883858.1 | -
Imidazoleglycerol-phosphate dehydratase | D-erythro-1-(Imidazol-4-yl)glycerol 3-phosphate → H2O + 3-(Imidazol-4-yl)-2-oxopropyl phosphate | cytosol | 4.2.1.19 | WP_013883999.1 | -
Histidinol-phosphate transaminase | L-Glutamate + 3-(Imidazol-4-yl)-2-oxopropyl phosphate → 2-Oxoglutarate + L-Histidinol phosphate | cytosol | 2.6.1.9 | WP_013884000.1 or WP_013885100.1 | -
Histidinol-phosphatase | H2O + L-Histidinol phosphate → L-Histidinol + Phosphate | cytosol | 3.1.3.15 | WP_013884367.1 | -
Histidinol dehydrogenase | H2O + L-Histidinol + 2 NAD+ → 3 H+ + L-Histidine + 2 NADH | cytosol | 1.1.1.23 | WP_013884001.1 | -